A KEGG organism pathway
Organism: Dendronephthya gigantea (soft corals) (Eukaryotes > Animals > other Eumetazoa > Cnidarians)
Genes are placed on KEGG's reference pathway by orthology. The organism may not use every step.

Reaction sequence 1:
1. Pyruvate + Thiamin diphosphate => 2-(alpha-Hydroxyethyl)thiamine diphosphate. Pyruvate + Thiamin diphosphate <=> 2-(alpha-Hydroxyethyl)thiamine diphosphate + CO2 (R00014, EC 1.2.4.1). Catalysed by pyruvate dehydrogenase E1 component subunit alpha: 114534551; pyruvate dehydrogenase E1 component subunit beta: 114537583.
2. 2-(alpha-Hydroxyethyl)thiamine diphosphate + Enzyme N6-(lipoyl)lysine <=> [Dihydrolipoyllysine-residue acetyltransferase] S-acetyldihydrolipoyllysine + Thiamin diphosphate (R03270, EC 1.2.4.1). Catalysed by pyruvate dehydrogenase E1 component subunit alpha: 114534551; pyruvate dehydrogenase E1 component subunit beta: 114537583.
3. [Dihydrolipoyllysine-residue acetyltransferase] S-acetyldihydrolipoyllysine => Acetyl-CoA + Enzyme N6-(dihydrolipoyl)lysine. Acetyl-CoA + Enzyme N6-(dihydrolipoyl)lysine <=> CoA + [Dihydrolipoyllysine-residue acetyltransferase] S-acetyldihydrolipoyllysine (R02569, EC 2.3.1.12). Catalysed by pyruvate dehydrogenase E2 component (dihydrolipoyllysine-residue acetyltransferase): 114527488.
  Alternative to steps 1-3: Pyruvate => Acetyl-CoA. Pyruvate + CoA + NAD+ <=> Acetyl-CoA + CO2 + NADH + H+ (R00209, EC 1.2.1.104). Catalysed by pyruvate dehydrogenase E1 component subunit alpha: 114534551; pyruvate dehydrogenase E1 component subunit beta: 114537583; dihydrolipoyl dehydrogenase: 114521513; pyruvate dehydrogenase E2 component (dihydrolipoyllysine-residue acetyltransferase): 114527488.
4. Enzyme N6-(dihydrolipoyl)lysine <=> Enzyme N6-(lipoyl)lysine. Enzyme N6-(dihydrolipoyl)lysine + NAD+ <=> Enzyme N6-(lipoyl)lysine + NADH + H+ (R07618, EC 1.8.1.4). Catalysed by dihydrolipoyl dehydrogenase: 114521513.

Reaction sequence 2:
1. Glycine + Lipoylprotein <=> [Protein]-S8-aminomethyldihydrolipoyllysine + CO2 (R03425, EC 1.4.4.2). Catalysed by glycine cleavage system P protein (glycine dehydrogenase): 114526337.
2. [Protein]-S8-aminomethyldihydrolipoyllysine + Tetrahydrofolate <=> Dihydrolipoylprotein + 5,10-Methylenetetrahydrofolate + Ammonia (R04125, EC 2.1.2.10). Catalysed by glycine cleavage system T protein (aminomethyltransferase): 114521752.
3. Dihydrolipoylprotein <=> Lipoylprotein. Dihydrolipoylprotein + NAD+ <=> Lipoylprotein + NADH + H+ (R03815, EC 1.8.1.4). Catalysed by dihydrolipoyl dehydrogenase: 114521513.
4. From the substrate of step 2: Glycine + Tetrahydrofolate => Ammonia + 5,10-Methylenetetrahydrofolate. Glycine + Tetrahydrofolate + NAD+ <=> 5,10-Methylenetetrahydrofolate + Ammonia + CO2 + NADH + H+ (R01221, EC 1.4.1.27). Catalysed by glycine cleavage system P protein (glycine dehydrogenase): 114526337; dihydrolipoyl dehydrogenase: 114521513; glycine cleavage system T protein (aminomethyltransferase): 114521752; glycine cleavage system H protein: 114517004.

Reaction sequence 3:
1. Octanoyl-[acp] => [Glycine cleavage system H]-N6-octanoyl-L-lysine. Octanoyl-[acp] + Glycine cleavage system H <=> [Glycine cleavage system H]-N6-octanoyl-L-lysine + Acyl-carrier protein (R12428, EC 2.3.1.181). Catalysed by lipoyl(octanoyl) transferase 2: 114524797.
2. [Glycine cleavage system H]-N6-octanoyl-L-lysine => Dihydrolipoylprotein. [Glycine cleavage system H]-N6-octanoyl-L-lysine + [Fe-S] cluster scaffold protein carrying a [4Fe-4S]2+ cluster + 2 S-Adenosyl-L-methionine + 2 Reduced [2Fe-2S] ferredoxin + 8 H+ <=> Dihydrolipoylprotein + [Fe-S] cluster scaffold protein + 2 Hydrogen sulfide + 4 Fe2+ + 2 L-Methionine + 2 5'-Deoxyadenosine + 2 Oxidized [2Fe-2S] ferredoxin (R12424, EC 2.8.1.8). Catalysed by lipoyl synthase: 114523846.
3. Dihydrolipoylprotein => Enzyme N6-(dihydrolipoyl)lysine. Dihydrolipoylprotein + Lipoyl-carrier protein E2 <=> Glycine cleavage system H + Enzyme N6-(dihydrolipoyl)lysine (R12432, EC 2.3.1.204). Catalysed by lipoyltransferase 1: 114532593.

Reaction sequence 4:
1. Octanoyl-[acp] => [Lipoyl-carrier protein E2]-N6-octanoyl-L-lysine. Octanoyl-[acp] + Lipoyl-carrier protein E2 <=> [Lipoyl-carrier protein E2]-N6-octanoyl-L-lysine + Acyl-carrier protein (R12427, EC 2.3.1.181). Catalysed by lipoyltransferase 1: 114532593.
2. [Lipoyl-carrier protein E2]-N6-octanoyl-L-lysine => Enzyme N6-(dihydrolipoyl)lysine. [Lipoyl-carrier protein E2]-N6-octanoyl-L-lysine + [Fe-S] cluster scaffold protein carrying a [4Fe-4S]2+ cluster + 2 S-Adenosyl-L-methionine + 2 Reduced [2Fe-2S] ferredoxin + 8 H+ <=> Enzyme N6-(dihydrolipoyl)lysine + [Fe-S] cluster scaffold protein + 2 Hydrogen sulfide + 4 Fe2+ + 2 L-Methionine + 2 5'-Deoxyadenosine + 2 Oxidized [2Fe-2S] ferredoxin (R12423, EC 2.8.1.8). Catalysed by lipoyl synthase: 114523846.
3. From the substrate of step 1: Octanoyl-[acp] => [Glycine cleavage system H]-N6-octanoyl-L-lysine. Reaction R12428 (114524797), as in step 1 of reaction sequence 3.
4. [Glycine cleavage system H]-N6-octanoyl-L-lysine => Dihydrolipoylprotein. Reaction R12424 (114523846), as in step 2 of reaction sequence 3.

Further reactions:
  Links Enzyme N6-(dihydrolipoyl)lysine + 2-Methylpropanoyl-CoA and [Dihydrolipoyllysine-residue (2-methylpropanoyl)transferase] S-(2-methylpropanoyl)dihydrolipoyllysine. 2-Methylpropanoyl-CoA + Enzyme N6-(dihydrolipoyl)lysine <=> CoA + [Dihydrolipoyllysine-residue (2-methylpropanoyl)transferase] S-(2-methylpropanoyl)dihydrolipoyllysine (R02662, EC 2.3.1.168). Catalysed by 2-oxoisovalerate dehydrogenase E2 component (dihydrolipoyl transacylase): 114526289.
  Links Enzyme N6-(dihydrolipoyl)lysine + (S)-2-Methylbutanoyl-CoA and [Dihydrolipoyllysine-residue (2-methylpropanoyl)transferase] S-(2-methylbutanoyl)dihydrolipoyllysine. (S)-2-Methylbutanoyl-CoA + Enzyme N6-(dihydrolipoyl)lysine <=> CoA + [Dihydrolipoyllysine-residue (2-methylpropanoyl)transferase] S-(2-methylbutanoyl)dihydrolipoyllysine (R03174, EC 2.3.1.168). Catalysed by 2-oxoisovalerate dehydrogenase E2 component (dihydrolipoyl transacylase): 114526289.
  Links Enzyme N6-(dihydrolipoyl)lysine + 3-Methylbutanoyl-CoA and [Dihydrolipoyllysine-residue (2-methylpropanoyl)transferase] S-(3-methylbutanoyl)dihydrolipoyllysine. 3-Methylbutanoyl-CoA + Enzyme N6-(dihydrolipoyl)lysine <=> CoA + [Dihydrolipoyllysine-residue (2-methylpropanoyl)transferase] S-(3-methylbutanoyl)dihydrolipoyllysine (R04097, EC 2.3.1.168). Catalysed by 2-oxoisovalerate dehydrogenase E2 component (dihydrolipoyl transacylase): 114526289.
  2-Oxoglutarate + Thiamin diphosphate => 3-Carboxy-1-hydroxypropyl-ThPP. 2-Oxoglutarate + Thiamin diphosphate <=> 3-Carboxy-1-hydroxypropyl-ThPP + CO2 (R00621, EC 1.2.4.2). Catalysed by 2-oxoglutarate dehydrogenase E1 component: 114527667.
  3-Carboxy-1-hydroxypropyl-ThPP + Enzyme N6-(lipoyl)lysine <=> [Dihydrolipoyllysine-residue succinyltransferase] S-succinyldihydrolipoyllysine + Thiamin diphosphate (R03316, EC 1.2.4.2). Catalysed by 2-oxoglutarate dehydrogenase E1 component: 114527667.
  Links Thiamin diphosphate + 3-Methyl-2-oxobutanoic acid and 2-Methyl-1-hydroxypropyl-ThPP. 3-Methyl-2-oxobutanoic acid + Thiamin diphosphate <=> 2-Methyl-1-hydroxypropyl-ThPP + CO2 (R07599, EC 1.2.4.4). Catalysed by 2-oxoisovalerate dehydrogenase E1 component subunit alpha: 114519959; 2-oxoisovalerate dehydrogenase E1 component subunit beta: 114535070.
  Links 2-Methyl-1-hydroxypropyl-ThPP + Enzyme N6-(lipoyl)lysine and Thiamin diphosphate + [Dihydrolipoyllysine-residue (2-methylpropanoyl)transferase] S-(2-methylpropanoyl)dihydrolipoyllysine. 2-Methyl-1-hydroxypropyl-ThPP + Enzyme N6-(lipoyl)lysine <=> [Dihydrolipoyllysine-residue (2-methylpropanoyl)transferase] S-(2-methylpropanoyl)dihydrolipoyllysine + Thiamin diphosphate (R07600, EC 1.2.4.4). Catalysed by 2-oxoisovalerate dehydrogenase E1 component subunit alpha: 114519959; 2-oxoisovalerate dehydrogenase E1 component subunit beta: 114535070.
  Links Thiamin diphosphate + 4-Methyl-2-oxopentanoate and 3-Methyl-1-hydroxybutyl-ThPP. 4-Methyl-2-oxopentanoate + Thiamin diphosphate <=> 3-Methyl-1-hydroxybutyl-ThPP + CO2 (R07601, EC 1.2.4.4). Catalysed by 2-oxoisovalerate dehydrogenase E1 component subunit alpha: 114519959; 2-oxoisovalerate dehydrogenase E1 component subunit beta: 114535070.
  Links 3-Methyl-1-hydroxybutyl-ThPP + Enzyme N6-(lipoyl)lysine and Thiamin diphosphate + [Dihydrolipoyllysine-residue (2-methylpropanoyl)transferase] S-(3-methylbutanoyl)dihydrolipoyllysine. 3-Methyl-1-hydroxybutyl-ThPP + Enzyme N6-(lipoyl)lysine <=> [Dihydrolipoyllysine-residue (2-methylpropanoyl)transferase] S-(3-methylbutanoyl)dihydrolipoyllysine + Thiamin diphosphate (R07602, EC 1.2.4.4). Catalysed by 2-oxoisovalerate dehydrogenase E1 component subunit alpha: 114519959; 2-oxoisovalerate dehydrogenase E1 component subunit beta: 114535070.
  Links Thiamin diphosphate + (S)-3-Methyl-2-oxopentanoic acid and 2-Methyl-1-hydroxybutyl-ThPP. (S)-3-Methyl-2-oxopentanoic acid + Thiamin diphosphate <=> 2-Methyl-1-hydroxybutyl-ThPP + CO2 (R07603, EC 1.2.4.4). Catalysed by 2-oxoisovalerate dehydrogenase E1 component subunit alpha: 114519959; 2-oxoisovalerate dehydrogenase E1 component subunit beta: 114535070.
  Links 2-Methyl-1-hydroxybutyl-ThPP + Enzyme N6-(lipoyl)lysine and Thiamin diphosphate + [Dihydrolipoyllysine-residue (2-methylpropanoyl)transferase] S-(2-methylbutanoyl)dihydrolipoyllysine. 2-Methyl-1-hydroxybutyl-ThPP + Enzyme N6-(lipoyl)lysine <=> [Dihydrolipoyllysine-residue (2-methylpropanoyl)transferase] S-(2-methylbutanoyl)dihydrolipoyllysine + Thiamin diphosphate (R07604, EC 1.2.4.4). Catalysed by 2-oxoisovalerate dehydrogenase E1 component subunit alpha: 114519959; 2-oxoisovalerate dehydrogenase E1 component subunit beta: 114535070.
  Thiamin diphosphate + 2-Oxoadipate => 4-Carboxy-1-hydroxybutyryl-ThPP. 2-Oxoadipate + Thiamin diphosphate <=> 4-Carboxy-1-hydroxybutyryl-ThPP + CO2 (R13166, EC 1.2.4.-). Catalysed by 2-oxoadipate dehydrogenase E1 component: 114520034.
  4-Carboxy-1-hydroxybutyryl-ThPP + Enzyme N6-(lipoyl)lysine <=> [Dihydrolipoyllysine-residue succinyltransferase] S-glutaryldihydrolipoyllysine + Thiamin diphosphate (R13167, EC 1.2.4.-). Catalysed by 2-oxoadipate dehydrogenase E1 component: 114520034.
  [Dihydrolipoyllysine-residue succinyltransferase] S-glutaryldihydrolipoyllysine => Enzyme N6-(dihydrolipoyl)lysine + Glutaryl-CoA. Glutaryl-CoA + Enzyme N6-(dihydrolipoyl)lysine <=> CoA + [Dihydrolipoyllysine-residue succinyltransferase] S-glutaryldihydrolipoyllysine (R02571, EC 2.3.1.61). Catalysed by 2-oxoglutarate dehydrogenase E2 component (dihydrolipoamide succinyltransferase): 114522169.
  [Dihydrolipoyllysine-residue succinyltransferase] S-succinyldihydrolipoyllysine => Succinyl-CoA + Enzyme N6-(dihydrolipoyl)lysine. Succinyl-CoA + Enzyme N6-(dihydrolipoyl)lysine <=> CoA + [Dihydrolipoyllysine-residue succinyltransferase] S-succinyldihydrolipoyllysine (R02570, EC 2.3.1.61). Catalysed by 2-oxoglutarate dehydrogenase E2 component (dihydrolipoamide succinyltransferase): 114522169.
  Lipoyl-AMP => Enzyme N6-(lipoyl)lysine. Lipoyl-AMP + Lipoyl-carrier protein E2 <=> Enzyme N6-(lipoyl)lysine + AMP (R12450). Catalysed by lipoyltransferase 1: 114532593.

Name of this pathway: Lipoic acid metabolism - Dendronephthya gigantea (soft corals)
KEGG pathway dgt00785
Class: Metabolism > Metabolism of cofactors and vitamins

Modules complete in this genome:
  Glycine cleavage system (M00621)
  Pyruvate oxidation, pyruvate => acetyl-CoA (M00307)
  Lipoic acid biosynthesis, eukaryotes, octanoyl-ACP => dihydrolipoyl-H (M00882)
  Lipoic acid biosynthesis, animals and bacteria, octanoyl-ACP => dihydrolipoyl-H => dihydrolipoyl-E2 (M00883)
